Organism: Lactuca sativa
Source: MapMan bin assignment (PLAZA 5.0)

Route (2):
Lsat_1_v5_gn_2_100781, Lsat_1_v5_gn_5_78660

Membrane juxtaposition-dependent route (6):
Lsat_1_v5_gn_1_25881, Lsat_1_v5_gn_2_36161, Lsat_1_v5_gn_4_56401, Lsat_1_v5_gn_5_119240, Lsat_1_v5_gn_5_40701, Lsat_1_v5_gn_8_119321

Decarboxylase (1):
Lsat_1_v5_gn_6_18021

MapMan bin: Lipid metabolism > glycerolipid biosynthesis > phosphatidylethanolamine > mitochondrial phosphatidylserine decarboxylation pathway
Identifier: 5.2.4.3
Parent bin: Lipid metabolism > glycerolipid biosynthesis > phosphatidylethanolamine
Child terms with annotated genes: Lipid metabolism > glycerolipid biosynthesis > phosphatidylethanolamine > mitochondrial phosphatidylserine decarboxylation pathway > phosphatidylserine-transfer-dependent route (2); Lipid metabolism > glycerolipid biosynthesis > phosphatidylethanolamine > mitochondrial phosphatidylserine decarboxylation pathway > membrane juxtaposition-dependent route (6); Lipid metabolism > glycerolipid biosynthesis > phosphatidylethanolamine > mitochondrial phosphatidylserine decarboxylation pathway > phosphatidylserine decarboxylase (1)
